# 4 > 2 > 2 > 8 > 3 > 2

Organism: Solanum tuberosum
Source: MapMan bin assignment (Mercator4 v7, UniTato)

Genes assigned to this bin (4):
- Soltu.DM.12G019790
- Soltu.DM.11G003850
- Soltu.DM.12G019780
- Soltu.DM.12G019800

Identifier: 4.2.2.8.3.2
Parent bin: 4 > 2 > 2 > 8 > 3
